A KEGG organism pathway
Organism: Thermocoleostomius sinensis (Prokaryotes > Bacteria > Cyanobacteriota > Thermocoleostomius)
Derived from the reference map by orthology, which does not show that the pathway is active here.

Reactions:
L-Glutamate => L-Glutamyl 5-phosphate. ATP + L-Glutamate <=> ADP + L-Glutamyl 5-phosphate (R00239, EC 2.7.2.11). Catalysed by glutamate 5-kinase: proB (OXH18_08870).
L-Glutamyl 5-phosphate => L-Glutamate 5-semialdehyde. L-Glutamate 5-semialdehyde + Orthophosphate + NADP+ <=> L-Glutamyl 5-phosphate + NADPH + H+ (R03313, EC 1.2.1.41). Catalysed by glutamate-5-semialdehyde dehydrogenase: OXH18_06360, OXH18_19065.
OA-6129 A => OA-6129 B2. OA-6129 A + 2-Oxoglutarate + Oxygen <=> OA-6129 B2 + Succinate + CO2 (R10735, EC 1.14.20.-). Catalysed by 2-oxoglutarate-dependent dioxygenase: OXH18_17685.
8-Dehydroxythienamycin => Thienamycin. 8-Dehydroxythienamycin + 2-Oxoglutarate + Oxygen <=> Thienamycin + Succinate + CO2 (R13553, EC 1.14.20.-). Catalysed by 2-oxoglutarate-dependent dioxygenase: OXH18_17685.

The pathway described above: Carbapenem biosynthesis - Thermocoleostomius sinensis
KEGG pathway tsin00332
Class: Metabolism > Biosynthesis of other secondary metabolites
